A KEGG organism pathway
Organism: Pseudomonas batumici (Prokaryotes > Bacteria > other Gammaproteobacteria > Pseudomonas)
Projected from a reference pathway through KEGG orthologs, so not all of it need apply to this organism.
Only part of this genome's gene assignments is listed here.

Reaction sequence 1
1) GTP => Formamidopyrimidine nucleoside triphosphate. GTP + H2O <=> Formamidopyrimidine nucleoside triphosphate (R00428, EC 3.5.4.16). Catalysed by GTP cyclohydrolase IA: folE (NUH87_12580), folE (NUH87_26545); GTP cyclohydrolase IB: folE2 (NUH87_17405).
2) Formamidopyrimidine nucleoside triphosphate => 2,5-Diaminopyrimidine nucleoside triphosphate. Formamidopyrimidine nucleoside triphosphate + H2O <=> 2,5-Diaminopyrimidine nucleoside triphosphate + Formate (R05046, EC 3.5.4.16). Catalysed by GTP cyclohydrolase IA: folE; GTP cyclohydrolase IB: folE2.
3) 2,5-Diaminopyrimidine nucleoside triphosphate <=> 2,5-Diamino-6-(5'-triphosphoryl-3',4'-trihydroxy-2'-oxopentyl)-amino-4-oxopyrimidine (R05048, EC 3.5.4.16). Catalysed by GTP cyclohydrolase IA: folE; GTP cyclohydrolase IB: folE2.
4) 2,5-Diamino-6-(5'-triphosphoryl-3',4'-trihydroxy-2'-oxopentyl)-amino-4-oxopyrimidine => 7,8-Dihydroneopterin 3'-triphosphate. 7,8-Dihydroneopterin 3'-triphosphate + H2O <=> 2,5-Diamino-6-(5'-triphosphoryl-3',4'-trihydroxy-2'-oxopentyl)-amino-4-oxopyrimidine (R04639, EC 3.5.4.16). Catalysed by GTP cyclohydrolase IA: folE; GTP cyclohydrolase IB: folE2.
5) 7,8-Dihydroneopterin 3'-triphosphate => 6-Carboxy-5,6,7,8-tetrahydropterin. 7,8-Dihydroneopterin 3'-triphosphate + H2O <=> 6-Carboxy-5,6,7,8-tetrahydropterin + Acetaldehyde + Triphosphate (R09959, EC 4.1.2.50). Catalysed by 6-pyruvoyltetrahydropterin/6-carboxytetrahydropterin synthase: queD (NUH87_27695), queD (NUH87_28365).
6) 6-Carboxy-5,6,7,8-tetrahydropterin => 7-Carboxy-7-carbaguanine. 6-Carboxy-5,6,7,8-tetrahydropterin <=> 7-Carboxy-7-carbaguanine + Ammonia (R10002, EC 4.3.99.3). Catalysed by 7-carboxy-7-deazaguanine synthase: queE (NUH87_10255), queE (NUH87_28325).
7) 7-Carboxy-7-carbaguanine => 7-Cyano-7-carbaguanine. 2 ATP + Ammonia + 7-Carboxy-7-carbaguanine <=> 2 AMP + 2 Diphosphate + 7-Cyano-7-carbaguanine (R09978, EC 6.3.4.20). Catalysed by 7-cyano-7-deazaguanine synthase: queC (NUH87_10250), queC (NUH87_28330).
8) 7-Cyano-7-carbaguanine => 7-Aminomethyl-7-carbaguanine. 7-Aminomethyl-7-carbaguanine + 2 NADP+ <=> 7-Cyano-7-carbaguanine + 2 NADPH + 2 H+ (R07605, EC 1.7.1.13). Catalysed by 7-cyano-7-deazaguanine reductase: queF (NUH87_08405).

Reaction sequence 2 (genes listed for only part of it)
1) GTP => Formamidopyrimidine nucleoside triphosphate. Reaction R00428 (folE, folE2), as in step 1 of reaction sequence 1.
2) Formamidopyrimidine nucleoside triphosphate => 2,5-Diaminopyrimidine nucleoside triphosphate. Reaction R05046 (folE, folE2), as in step 2 of reaction sequence 1.
3) 2,5-Diaminopyrimidine nucleoside triphosphate => 2,5-Diamino-6-(5'-triphosphoryl-3',4'-trihydroxy-2'-oxopentyl)-amino-4-oxopyrimidine. Reaction R05048 (folE, folE2), as in step 3 of reaction sequence 1.
4) 2,5-Diamino-6-(5'-triphosphoryl-3',4'-trihydroxy-2'-oxopentyl)-amino-4-oxopyrimidine => 7,8-Dihydroneopterin 3'-triphosphate. Reaction R04639 (folE, folE2), as in step 4 of reaction sequence 1.
5) 7,8-Dihydroneopterin 3'-triphosphate => Dihydroneopterin phosphate. Reaction R04638.
6) Dihydroneopterin phosphate => 7,8-Dihydroneopterin. Reaction R04621.
7) 7,8-Dihydroneopterin => 6-(Hydroxymethyl)-7,8-dihydropterin. 7,8-Dihydroneopterin <=> Glycolaldehyde + 6-(Hydroxymethyl)-7,8-dihydropterin (R03504, EC 4.1.2.25). Catalysed by 7,8-dihydroneopterin aldolase/epimerase/oxygenase: folB (NUH87_20135).
8) 6-(Hydroxymethyl)-7,8-dihydropterin => 6-Hydroxymethyl-7,8-dihydropterin diphosphate. ATP + 6-(Hydroxymethyl)-7,8-dihydropterin <=> AMP + 6-Hydroxymethyl-7,8-dihydropterin diphosphate (R03503, EC 2.7.6.3). Catalysed by 2-amino-4-hydroxy-6-hydroxymethyldihydropteridine diphosphokinase: folK (NUH87_14075), folK (NUH87_20140).
9) From the product of step 7: 6-(Hydroxymethyl)-7,8-dihydropterin => Dihydropteroate. 6-(Hydroxymethyl)-7,8-dihydropterin + 4-Aminobenzoate <=> Dihydropteroate + H2O (R03066, EC 2.5.1.15). Catalysed by dihydropteroate synthase: folP (NUH87_14185).
10) From the product of step 8: 6-Hydroxymethyl-7,8-dihydropterin diphosphate => Dihydropteroate. 6-Hydroxymethyl-7,8-dihydropterin diphosphate + 4-Aminobenzoate <=> Diphosphate + Dihydropteroate (R03067, EC 2.5.1.15). Catalysed by dihydropteroate synthase: folP.
11) Dihydropteroate => Dihydrofolate. ATP + Dihydropteroate + L-Glutamate <=> ADP + Orthophosphate + Dihydrofolate (R02237, EC 6.3.2.12, 6.3.2.17). Catalysed by dihydrofolate synthase / folylpolyglutamate synthase: folC (NUH87_07680).
12) Dihydrofolate <=> Tetrahydrofolate. Tetrahydrofolate + NAD+ <=> Dihydrofolate + NADH + H+ (R00936, EC 1.5.1.3). Catalysed by dihydromonapterin reductase / dihydrofolate reductase: folM (NUH87_12575). Alternatively: Tetrahydrofolate + NADP+ <=> Dihydrofolate + NADPH + H+ (R00939, EC 1.5.1.3). Catalysed by dihydromonapterin reductase / dihydrofolate reductase: folM.

Further reactions
GTP => 2,5-Diamino-6-(5-phospho-D-ribosylamino)pyrimidin-4(3H)-one. GTP + 4 H2O <=> Formate + 2,5-Diamino-6-(5-phospho-D-ribosylamino)pyrimidin-4(3H)-one + 2 Orthophosphate (R00425, EC 3.5.4.25). Catalysed by GTP cyclohydrolase II: ribA (NUH87_20800); 3,4-dihydroxy 2-butanone 4-phosphate synthase / GTP cyclohydrolase II: ribBA (NUH87_04750), ribBA (NUH87_20770).
7,8-Dihydroneopterin 3'-triphosphate => 6-Pyruvoyltetrahydropterin. 7,8-Dihydroneopterin 3'-triphosphate <=> 6-Pyruvoyltetrahydropterin + Triphosphate (R04286, EC 4.2.3.12). Catalysed by 6-pyruvoyltetrahydropterin/6-carboxytetrahydropterin synthase: queD.
(8S)-3',8-Cyclo-7,8-dihydroguanosine 5'-triphosphate => Precursor Z. (8S)-3',8-Cyclo-7,8-dihydroguanosine 5'-triphosphate + H2O <=> Precursor Z + Diphosphate (R11372, EC 4.6.1.17). Catalysed by cyclic pyranopterin monophosphate synthase: moaC (NUH87_12245).
Precursor Z => Molybdopterin. Precursor Z + 2 Thiocarboxy-[sulfur-carrier protein] <=> Molybdopterin + 2 Sulfur-carrier protein (R09395, EC 2.8.1.12). Catalysed by molybdopterin synthase catalytic subunit: moaE (NUH87_12235).
Molybdopterin => Adenylated molybdopterin. ATP + Molybdopterin <=> Diphosphate + Adenylated molybdopterin (R09726, EC 2.7.7.75). Catalysed by molybdopterin adenylyltransferase: moaB (NUH87_27055).
7,8-Dihydroneopterin 3'-triphosphate <=> 7,8-Dihydromonapterin 3'-triphosphate (R11082, EC 5.1.99.7). Catalysed by D-erythro-7,8-dihydroneopterin triphosphate epimerase: folX (NUH87_12585).
7,8-Dihydroneopterin => 7,8-Dihydroxanthopterin. 7,8-Dihydroneopterin + Oxygen <=> 7,8-Dihydroxanthopterin + Formate + Glycolaldehyde (R11037, EC 1.13.11.81). Catalysed by 7,8-dihydroneopterin aldolase/epimerase/oxygenase: folB.
7,8-Dihydroneopterin <=> 7,8-Dihydromonapterin (R11073, EC 5.1.99.8). Catalysed by 7,8-dihydroneopterin aldolase/epimerase/oxygenase: folB.
7,8-Dihydromonapterin => 5,6,7,8-Tetrahydromonapterin. 5,6,7,8-Tetrahydromonapterin + NADP+ <=> 7,8-Dihydromonapterin + NADPH + H+ (R11019, EC 1.5.1.50). Catalysed by dihydromonapterin reductase / dihydrofolate reductase: folM.
Tetrahydrofolate <=> THF-L-glutamate. ATP + Tetrahydrofolate + L-Glutamate <=> ADP + Orthophosphate + THF-L-glutamate (R00942, EC 6.3.2.17). Catalysed by dihydrofolate synthase / folylpolyglutamate synthase: folC.
Tetrahydrobiopterin => 4a-Hydroxytetrahydrobiopterin. L-Phenylalanine + Tetrahydrobiopterin + Oxygen <=> L-Tyrosine + 4a-Hydroxytetrahydrobiopterin (R07211, EC 1.14.16.1). Catalysed by phenylalanine-4-hydroxylase: phhA (NUH87_09585).
4a-Hydroxytetrahydrobiopterin => Dihydrobiopterin. 4a-Hydroxytetrahydrobiopterin <=> Dihydrobiopterin + H2O (R04734, EC 4.2.1.96). Catalysed by 4a-hydroxytetrahydrobiopterin dehydratase: NUH87_09590.
Molybdoenzyme molybdenum cofactor => Guanylyl molybdenum cofactor. Molybdoenzyme molybdenum cofactor + GTP <=> Guanylyl molybdenum cofactor + Diphosphate (R11581, EC 2.7.7.77). Catalysed by molybdenum cofactor guanylyltransferase: mobA (NUH87_27050).
Chorismate => 4-Amino-4-deoxychorismate. Chorismate + L-Glutamine <=> 4-Amino-4-deoxychorismate + L-Glutamate (R01716, EC 2.6.1.85). Catalysed by para-aminobenzoate synthetase component I: pabB (NUH87_25205).
4-Amino-4-deoxychorismate => 4-Aminobenzoate. 4-Amino-4-deoxychorismate <=> 4-Aminobenzoate + Pyruvate (R05553, EC 4.1.3.38). Catalysed by 4-amino-4-deoxychorismate lyase: pabC (NUH87_25525).
THF-polyglutamate <=> THF-polyglutamate. ATP + THF-polyglutamate(n) + L-Glutamate <=> ADP + Orthophosphate + THF-polyglutamate(n+1) (R04241, EC 6.3.2.17). Catalysed by dihydrofolate synthase / folylpolyglutamate synthase: folC.

Name of this pathway: Folate biosynthesis - Pseudomonas batumici
KEGG pathway pbam00790
Class: Metabolism > Metabolism of cofactors and vitamins

Modules complete in this genome
PreQ1 biosynthesis, GTP => 7-Aminomethyl-7-deazaguanine (M00988)
